Carotenoid biosynthesis - Synechocystis sp. PCC 6803
KEGG pathway syz00906
Organism: Synechocystis sp. PCC 6803 (Prokaryotes > Bacteria > Cyanobacteriota > Synechocystis)
Projected from a reference pathway through KEGG orthologs, so not all of it need apply to this organism.
Class: Metabolism > Metabolism of terpenoids and polyketides

Lycopene biosynthesis, geranylgeranyl-PP => lycopene (module M00097, complete in this genome)
1) Geranylgeranyl diphosphate => Prephytoene diphosphate. 2 Geranylgeranyl diphosphate <=> Diphosphate + Prephytoene diphosphate (R02065, EC 2.5.1.32). Catalysed by 15-cis-phytoene synthase: pys (MYO_112830).
2) Prephytoene diphosphate => 15-cis-Phytoene. Prephytoene diphosphate <=> Diphosphate + 15-cis-Phytoene (R04218, EC 2.5.1.32). Catalysed by 15-cis-phytoene synthase: pys.
3) 15-cis-Phytoene => 15,9'-dicis-Phytofluene. 15-cis-Phytoene + Plastoquinone <=> 15,9'-dicis-Phytofluene + Plastoquinol (R09653, EC 1.3.5.5). Catalysed by 15-cis-phytoene desaturase: pds (MYO_112820).
4) 15,9'-dicis-Phytofluene => 9,15,9'-tricis-zeta-Carotene. 15,9'-dicis-Phytofluene + Plastoquinone <=> 9,15,9'-tricis-zeta-Carotene + Plastoquinol (R09654, EC 1.3.5.5). Catalysed by 15-cis-phytoene desaturase: pds.
5) 9,15,9'-tricis-zeta-Carotene <=> 9,9'-dicis-zeta-Carotene (R09655, EC 5.2.1.12). Catalysed by zeta-carotene isomerase: MYO_14320.
6) 9,9'-dicis-zeta-Carotene => 7,9,9'-tricis-Neurosporene. 9,9'-dicis-zeta-Carotene + Quinone <=> 7,9,9'-tricis-Neurosporene + Hydroquinone (R09656, EC 1.3.5.6). Catalysed by zeta-carotene desaturase: crtQ (MYO_118430).
7) 7,9,9'-tricis-Neurosporene => 7,9,7',9'-tetracis-Lycopene. 7,9,9'-tricis-Neurosporene + Quinone <=> 7,9,7',9'-tetracis-Lycopene + Hydroquinone (R09658, EC 1.3.5.6). Catalysed by zeta-carotene desaturase: crtQ.
8) 7,9,7',9'-tetracis-Lycopene <=> Lycopene (R07512, EC 5.2.1.13). Catalysed by prolycopene isomerase: MYO_128610.
9) From the product of step 2: 15-cis-Phytoene => all-trans-Phytofluene. Reaction R09692. No gene is listed for this step.
10) all-trans-Phytofluene => all-trans-zeta-Carotene. all-trans-Phytofluene + Acceptor <=> all-trans-zeta-Carotene + Reduced acceptor (R04787, EC 1.3.5.5). Catalysed by 15-cis-phytoene desaturase: pds.
11) all-trans-zeta-Carotene => all-trans-Neurosporene. all-trans-zeta-Carotene + Reduced acceptor + Oxygen <=> all-trans-Neurosporene + 2 H2O + Acceptor (R04798, EC 1.3.5.6). Catalysed by zeta-carotene desaturase: crtQ.
12) all-trans-Neurosporene => Lycopene. all-trans-Neurosporene + Reduced acceptor + Oxygen <=> Lycopene + Acceptor + 2 H2O (R04800, EC 1.3.5.6). Catalysed by zeta-carotene desaturase: crtQ.

Zeaxanthin biosynthesis, lycopene => beta-carotene => zeaxanthin (module M01045, complete in this genome)
1) Lycopene <=> gamma-Carotene (R05341, EC 5.5.1.19). Catalysed by lycopene cyclase CruA: MYO_120030; lycopene cyclase CruP: MYO_128280.
2) gamma-Carotene <=> beta-Carotene (R03824, EC 5.5.1.19). Catalysed by lycopene cyclase CruA: MYO_120030; lycopene cyclase CruP: MYO_128280.
3) beta-Carotene => beta-Cryptoxanthin. beta-Carotene + 2 Reduced ferredoxin + H+ + Oxygen <=> beta-Cryptoxanthin + 2 Oxidized ferredoxin + H2O (R07558, EC 1.14.13.-). Catalysed by beta-carotene hydroxylase: bhy (MYO_19000).
4) beta-Cryptoxanthin => Zeaxanthin. beta-Cryptoxanthin + 2 Reduced ferredoxin + H+ + Oxygen <=> Zeaxanthin + 2 Oxidized ferredoxin + H2O (R07559, EC 1.14.13.-). Catalysed by beta-carotene hydroxylase: bhy.

Further reactions
* Prephytoene diphosphate => 15-cis-Phytoene. Prephytoene diphosphate <=> all-trans-Phytoene + Diphosphate (R07270, EC 2.5.1.32). Catalysed by 15-cis-phytoene synthase: pys.
* 15-cis-Phytoene => all-trans-Phytofluene. all-trans-Phytoene + Acceptor <=> all-trans-Phytofluene + Reduced acceptor (R04786, EC 1.3.5.5). Catalysed by 15-cis-phytoene desaturase: pds.
* gamma-Carotene => Chlorobactene. gamma-Carotene + 2 Acceptor <=> Chlorobactene + 2 Reduced acceptor (R07541, EC 1.3.99.39). Catalysed by carotenoid phi-ring synthase / carotenoid chi-ring synthase: MYO_113700.
* (2'S)-Deoxymyxol 2'-alpha-L-fucoside <=> (3R,2'S)-Myxol 2'-alpha-L-fucoside (R07556, EC 1.14.13.-). Catalysed by beta-carotene hydroxylase: bhy.
* (2'S)-Deoxymyxol 2'-(2,4-di-O-methyl-alpha-L-fucoside) <=> (3R,2'S)-Myxol 2'-(2,4-di-O-methyl-alpha-L-fucoside) (R07554, EC 1.14.13.-). Catalysed by beta-carotene hydroxylase: bhy.
* beta-Carotene => beta-Isorenieratene. beta-Carotene + 2 Acceptor <=> beta-Isorenieratene + 2 Reduced acceptor (R07857, EC 1.3.99.39). Catalysed by carotenoid phi-ring synthase / carotenoid chi-ring synthase: MYO_113700.
* beta-Isorenieratene => Isorenieratene. beta-Isorenieratene + 2 Acceptor <=> Isorenieratene + 2 Reduced acceptor (R07858, EC 1.3.99.39). Catalysed by carotenoid phi-ring synthase / carotenoid chi-ring synthase: MYO_113700.
* beta-Carotene <=> Echinenone (R12179). Catalysed by beta-carotene ketolase (CrtO type): crtO (MYO_126240).
* Echinenone => 3'-Hydroxyechinenone. Echinenone + 2 Reduced ferredoxin + H+ + Oxygen <=> 3'-Hydroxyechinenone + 2 Oxidized ferredoxin + H2O (R07561, EC 1.14.13.-). Catalysed by beta-carotene hydroxylase: bhy.
* Echinenone <=> Canthaxanthin (R12180). Catalysed by beta-carotene ketolase (CrtO type): crtO.
* Zeaxanthin => Zeaxanthin diglucoside. Zeaxanthin + 2 UDP-glucose <=> Zeaxanthin diglucoside + 2 UDP (R07574, EC 2.4.1.276). Catalysed by zeaxanthin glucosyltransferase: crtX (MYO_1740).

Modules complete in this genome
* Lycopene biosynthesis, geranylgeranyl-PP => lycopene (M00097)
* Zeaxanthin biosynthesis, lycopene => beta-carotene => zeaxanthin (M01045)
